NAD(+) biosynthesis in Mucilaginibacter pineti

Class: Cofactor biosynthesis. Proteins placed by automatic annotation (unreviewed entries).

Sub-pathway: iminoaspartate from L-aspartate (oxidase route)
Step 1 of 1: L-aspartate oxidase (EC 1.4.3.16). Genes: SAMN05216464_10946 (A0A1G7FHB6)
  L-aspartate + O2 = iminosuccinate + H2O2 [RHEA:25876]

Sub-pathway: quinolinate from L-kynurenine
Step 2 of 3: kynureninase (EC 3.7.1.3). Genes: kynU (SAMN05216464_101155, A0A1G6T4F3)
  3-hydroxy-L-kynurenine + H2O = 3-hydroxyanthranilate + L-alanine + H(+) [RHEA:25143]
  L-kynurenine + H2O = anthranilate + L-alanine + H(+) [RHEA:16813]

Sub-pathway: quinolinate from iminoaspartate
Step 1 of 1: quinolinate synthase (EC 2.5.1.72). Genes: nadA (SAMN05216464_10947, A0A1G7FGD9)
  iminosuccinate + dihydroxyacetone phosphate = quinolinate + phosphate + 2 H2O + H(+) [RHEA:25888]

Sub-pathway: nicotinate D-ribonucleotide from quinolinate
Step 1 of 1: nicotinate-nucleotide diphosphorylase (carboxylating) (EC 2.4.2.19). Genes: SAMN05216464_102263 (A0A1G6WQF8)
  nicotinate beta-D-ribonucleotide + CO2 + diphosphate = quinolinate + 5-phospho-alpha-D-ribose 1-diphosphate + 2 H(+) [RHEA:12733]

Sub-pathway: deamido-NAD(+) from nicotinate D-ribonucleotide
Step 1 of 1: nicotinate-nucleotide adenylyltransferase (EC 2.7.7.18). Genes: nadD (SAMN05216464_12353, A0A1G7MXE7)
  nicotinate beta-D-ribonucleotide + ATP + H(+) = deamido-NAD(+) + diphosphate [RHEA:22860]

Sub-pathway: NAD(+) from deamido-NAD(+) (L-Gln route)
Step 1 of 1: NAD(+) synthase (glutamine-hydrolyzing) (EC 6.3.5.1). Genes: nadE (SAMN05216464_106102, A0A1G7CU76)
  deamido-NAD(+) + L-glutamine + ATP + H2O = L-glutamate + AMP + diphosphate + NAD(+) + H(+) [RHEA:24384]
